# Cell wall organisation > hemicellulose

Organism: Durio zibethinus
Source: MapMan bin assignment (PLAZA 5.0)

Cell wall organisation > hemicellulose > xyloglucan (44):
Duzib041G0799, Duzib052G0193, Duzib068G0849, Duzib068G1478, Duzib084G0405, Duzib084G1307, Duzib084G1444, Duzib093G0522, Duzib093G1425, Duzib093G1529, Duzib106G1126, Duzib116G0292, Duzib128G0884, Duzib132G0449, Duzib133G1213, Duzib133G1336, Duzib138G0825, Duzib138G1001, Duzib138G1629, Duzib138G1903, Duzib147G0226, Duzib168G0604, Duzib168G2030, Duzib168G2096, Duzib170G1127,
Duzib187G0909, Duzib205G0711, Duzib205G1138, Duzib205G1205, Duzib205G1793, Duzib211G0156, Duzib211G0558, Duzib212G0024, Duzib248G0065, Duzib248G0534, Duzib248G1181, Duzib251G0210, Duzib251G0431, Duzib251G0672, Duzib264G0555, Duzib264G0604, Duzib268G0359, Duzib268G1079, Duzib268G1763

Cell wall organisation > hemicellulose > xylan (65):
Duzib187G0361, Duzib114G0954, Duzib264G0792, Duzib151G0826, Duzib114G1031, Duzib052G0518, Duzib211G0246, Duzib093G1982, Duzib093G1619, Duzib128G1729, Duzib106G0701, Duzib160G0338, Duzib093G0160, Duzib106G0301, Duzib116G0896, Duzib114G0865, Duzib132G0090, Duzib084G0835, Duzib168G0401, Duzib264G1059, Duzib248G1201, Duzib268G1888, Duzib116G0630, Duzib132G0597, Duzib106G0446,
Duzib041G0532, Duzib116G0080, Duzib116G0909, Duzib168G1755, Duzib052G1240, Duzib093G0951, Duzib205G0312, Duzib251G0720, Duzib248G0720, Duzib212G1005, Duzib212G0280, Duzib264G0867, Duzib192G0193, Duzib114G0784, Duzib128G0089, Duzib187G0193, Duzib128G0818, Duzib150G1509, Duzib138G1915, Duzib213G0390, Duzib187G1953, Duzib093G1960, Duzib147G1592, Duzib041G0531, Duzib116G0745,
Duzib106G1508, Duzib168G1421, Duzib093G1069, Duzib147G0315, Duzib093G1288, Duzib068G1003, Duzib177G1168, Duzib151G0961, Duzib106G1335, Duzib187G0504, Duzib133G1393, Duzib138G0980, Duzib093G1720, Duzib170G0158, Duzib093G1605

Cell wall organisation > hemicellulose > heteromannan (37):
Duzib151G0231 Duzib052G1204 Duzib248G1535 Duzib160G0098 Duzib084G0538 Duzib170G1170 Duzib093G1803 Duzib052G0985 Duzib138G1102 Duzib150G0758 Duzib192G0207 Duzib106G1046 Duzib068G1180 Duzib235G0518 Duzib041G0083 Duzib212G0321 Duzib128G1209 Duzib264G0334 Duzib192G0076 Duzib177G0328 Duzib138G0334 Duzib084G1328 Duzib187G1845 Duzib160G0887 Duzib211G0306
Duzib138G1595 Duzib248G0093 Duzib128G0154 Duzib132G0747 Duzib106G0648 Duzib212G0283 Duzib205G1527 Duzib147G1502 Duzib132G0926 Duzib093G0664 Duzib133G1306 Duzib168G0701

Cell wall organisation > hemicellulose > arabinogalactan (23):
Duzib041G0505, Duzib068G1133, Duzib084G1321, Duzib093G1247, Duzib106G1303, Duzib116G0192, Duzib116G0515, Duzib147G0481, Duzib147G0815, Duzib150G1635, Duzib170G0814, Duzib187G0239, Duzib187G1125, Duzib205G0988, Duzib213G0169, Duzib213G0661, Duzib235G0109, Duzib248G0961, Duzib251G0398, Duzib264G0307, Duzib268G0062, Duzib268G0619, Duzib268G1332

Identifier: 21.2
Parent bin: Cell wall organisation
Child terms with annotated genes: Cell wall organisation > hemicellulose > xyloglucan (44); Cell wall organisation > hemicellulose > xylan (65); Cell wall organisation > hemicellulose > heteromannan (37); Cell wall organisation > hemicellulose > arabinogalactan (23)
